A KEGG organism pathway
Organism: Shigella boydii CDC 3083-94 (serotype 18) (Prokaryotes > Bacteria > Enterobacteria > Shigella)
The steps and any description are KEGG's general ones. This genome's genes are matched to them by orthology.

Reaction sequence 1:
(1) Pyruvate + Thiamin diphosphate => 2-(alpha-Hydroxyethyl)thiamine diphosphate. Pyruvate + Thiamin diphosphate <=> 2-(alpha-Hydroxyethyl)thiamine diphosphate + CO2 (R00014, EC 1.2.4.1). Catalysed by pyruvate dehydrogenase E1 component: aceE (SbBS512_E0107).
(2) 2-(alpha-Hydroxyethyl)thiamine diphosphate + Enzyme N6-(lipoyl)lysine <=> [Dihydrolipoyllysine-residue acetyltransferase] S-acetyldihydrolipoyllysine + Thiamin diphosphate (R03270, EC 1.2.4.1). Catalysed by pyruvate dehydrogenase E1 component: aceE.
(3) [Dihydrolipoyllysine-residue acetyltransferase] S-acetyldihydrolipoyllysine => Acetyl-CoA + Enzyme N6-(dihydrolipoyl)lysine. Acetyl-CoA + Enzyme N6-(dihydrolipoyl)lysine <=> CoA + [Dihydrolipoyllysine-residue acetyltransferase] S-acetyldihydrolipoyllysine (R02569, EC 2.3.1.12). Catalysed by pyruvate dehydrogenase E2 component (dihydrolipoyllysine-residue acetyltransferase): aceF (SbBS512_E0108).
- Alternative to steps 1-3: Pyruvate => Acetyl-CoA. Pyruvate + CoA + NAD+ <=> Acetyl-CoA + CO2 + NADH + H+ (R00209, EC 1.2.1.104). Catalysed by pyruvate dehydrogenase E1 component: aceE; dihydrolipoyl dehydrogenase: lpdA (SbBS512_E0109); pyruvate dehydrogenase E2 component (dihydrolipoyllysine-residue acetyltransferase): aceF. Alternatively: 2 Reduced ferredoxin + Acetyl-CoA + CO2 + 2 H+ <=> 2 Oxidized ferredoxin + Pyruvate + CoA (R01196, EC 1.2.7.1). Catalysed by pyruvate-ferredoxin/flavodoxin oxidoreductase: ydbK (SbBS512_E1615). Alternatively: Pyruvate + CoA + Oxidized flavodoxin <=> Acetyl-CoA + CO2 + Reduced flavodoxin (R10866, EC 1.2.8.1). Catalysed by pyruvate-ferredoxin/flavodoxin oxidoreductase: ydbK.
(4) Enzyme N6-(dihydrolipoyl)lysine <=> Enzyme N6-(lipoyl)lysine. Enzyme N6-(dihydrolipoyl)lysine + NAD+ <=> Enzyme N6-(lipoyl)lysine + NADH + H+ (R07618, EC 1.8.1.4). Catalysed by dihydrolipoyl dehydrogenase: lpdA.

Reaction sequence 2:
(1) Octanoyl-[acp] => [Lipoyl-carrier protein E2]-N6-octanoyl-L-lysine. Octanoyl-[acp] + Lipoyl-carrier protein E2 <=> [Lipoyl-carrier protein E2]-N6-octanoyl-L-lysine + Acyl-carrier protein (R12427, EC 2.3.1.181). Catalysed by lipoyl(octanoyl) transferase: lipB (SbBS512_E0621).
(2) [Lipoyl-carrier protein E2]-N6-octanoyl-L-lysine => Enzyme N6-(dihydrolipoyl)lysine. [Lipoyl-carrier protein E2]-N6-octanoyl-L-lysine + [Fe-S] cluster scaffold protein carrying a [4Fe-4S]2+ cluster + 2 S-Adenosyl-L-methionine + 2 Reduced [2Fe-2S] ferredoxin + 8 H+ <=> Enzyme N6-(dihydrolipoyl)lysine + [Fe-S] cluster scaffold protein + 2 Hydrogen sulfide + 4 Fe2+ + 2 L-Methionine + 2 5'-Deoxyadenosine + 2 Oxidized [2Fe-2S] ferredoxin (R12423, EC 2.8.1.8). Catalysed by lipoyl synthase: lipA (SbBS512_E0542).
(3) From the substrate of step 1: Octanoyl-[acp] => [Glycine cleavage system H]-N6-octanoyl-L-lysine. Octanoyl-[acp] + Glycine cleavage system H <=> [Glycine cleavage system H]-N6-octanoyl-L-lysine + Acyl-carrier protein (R12428, EC 2.3.1.181). Catalysed by lipoyl(octanoyl) transferase: lipB.
(4) [Glycine cleavage system H]-N6-octanoyl-L-lysine => Dihydrolipoylprotein. [Glycine cleavage system H]-N6-octanoyl-L-lysine + [Fe-S] cluster scaffold protein carrying a [4Fe-4S]2+ cluster + 2 S-Adenosyl-L-methionine + 2 Reduced [2Fe-2S] ferredoxin + 8 H+ <=> Dihydrolipoylprotein + [Fe-S] cluster scaffold protein + 2 Hydrogen sulfide + 4 Fe2+ + 2 L-Methionine + 2 5'-Deoxyadenosine + 2 Oxidized [2Fe-2S] ferredoxin (R12424, EC 2.8.1.8). Catalysed by lipoyl synthase: lipA.

Reaction sequence 3:
(1) Glycine + Lipoylprotein <=> [Protein]-S8-aminomethyldihydrolipoyllysine + CO2 (R03425, EC 1.4.4.2). Catalysed by glycine cleavage system P protein (glycine dehydrogenase): gcvP (SbBS512_E3324).
(2) [Protein]-S8-aminomethyldihydrolipoyllysine + Tetrahydrofolate <=> Dihydrolipoylprotein + 5,10-Methylenetetrahydrofolate + Ammonia (R04125, EC 2.1.2.10). Catalysed by glycine cleavage system T protein (aminomethyltransferase): gcvT (SbBS512_E3326).
(3) Dihydrolipoylprotein <=> Lipoylprotein. Dihydrolipoylprotein + NAD+ <=> Lipoylprotein + NADH + H+ (R03815, EC 1.8.1.4). Catalysed by dihydrolipoyl dehydrogenase: lpdA.
(4) From the substrate of step 2: Glycine + Tetrahydrofolate => Ammonia + 5,10-Methylenetetrahydrofolate. Glycine + Tetrahydrofolate + NAD+ <=> 5,10-Methylenetetrahydrofolate + Ammonia + CO2 + NADH + H+ (R01221, EC 1.4.1.27). Catalysed by glycine cleavage system P protein (glycine dehydrogenase): gcvP; dihydrolipoyl dehydrogenase: lpdA; glycine cleavage system T protein (aminomethyltransferase): gcvT; glycine cleavage system H protein: gcvH (SbBS512_E3325).

Further reactions:
- 2-Oxoglutarate + Thiamin diphosphate => 3-Carboxy-1-hydroxypropyl-ThPP. 2-Oxoglutarate + Thiamin diphosphate <=> 3-Carboxy-1-hydroxypropyl-ThPP + CO2 (R00621, EC 1.2.4.2). Catalysed by 2-oxoglutarate dehydrogenase E1 component: sucA (SbBS512_E0645).
- 3-Carboxy-1-hydroxypropyl-ThPP + Enzyme N6-(lipoyl)lysine <=> [Dihydrolipoyllysine-residue succinyltransferase] S-succinyldihydrolipoyllysine + Thiamin diphosphate (R03316, EC 1.2.4.2). Catalysed by 2-oxoglutarate dehydrogenase E1 component: sucA.
- [Dihydrolipoyllysine-residue succinyltransferase] S-glutaryldihydrolipoyllysine => Enzyme N6-(dihydrolipoyl)lysine + Glutaryl-CoA. Glutaryl-CoA + Enzyme N6-(dihydrolipoyl)lysine <=> CoA + [Dihydrolipoyllysine-residue succinyltransferase] S-glutaryldihydrolipoyllysine (R02571, EC 2.3.1.61). Catalysed by 2-oxoglutarate dehydrogenase E2 component (dihydrolipoamide succinyltransferase): sucB (SbBS512_E0646).
- [Dihydrolipoyllysine-residue succinyltransferase] S-succinyldihydrolipoyllysine => Succinyl-CoA + Enzyme N6-(dihydrolipoyl)lysine. Succinyl-CoA + Enzyme N6-(dihydrolipoyl)lysine <=> CoA + [Dihydrolipoyllysine-residue succinyltransferase] S-succinyldihydrolipoyllysine (R02570, EC 2.3.1.61). Catalysed by 2-oxoglutarate dehydrogenase E2 component (dihydrolipoamide succinyltransferase): sucB.
- (R)-Lipoate => Lipoyl-AMP. ATP + (R)-Lipoate <=> Diphosphate + Lipoyl-AMP (R07770, EC 6.3.1.20). Catalysed by lipoate---protein ligase: lplA (SbBS512_E4933).
- Octanoic acid => [Lipoyl-carrier protein E2]-N6-octanoyl-L-lysine. ATP + Octanoic acid + Lipoyl-carrier protein E2 <=> [Lipoyl-carrier protein E2]-N6-octanoyl-L-lysine + AMP + Diphosphate (R12429, EC 6.3.1.20). Catalysed by lipoate---protein ligase: lplA.
- (R)-Lipoate => Lipoylprotein. ATP + (R)-Lipoate + Glycine cleavage system H <=> Lipoylprotein + AMP + Diphosphate (R12433, EC 6.3.1.20). Catalysed by lipoate---protein ligase: lplA.
- Dihydrolipoate => Dihydrolipoyl-AMP. ATP + Dihydrolipoate <=> Dihydrolipoyl-AMP + Diphosphate (R12434). Catalysed by lipoate---protein ligase: lplA.
- (R)-Lipoate => Enzyme N6-(lipoyl)lysine. ATP + (R)-Lipoate + Lipoyl-carrier protein E2 <=> Enzyme N6-(lipoyl)lysine + AMP + Diphosphate (R12449, EC 6.3.1.20). Catalysed by lipoate---protein ligase: lplA.

This pathway is Lipoic acid metabolism - Shigella boydii CDC 3083-94 (serotype 18).
KEGG pathway sbc00785
Class: Metabolism > Metabolism of cofactors and vitamins

Modules complete in this genome:
- Glycine cleavage system (M00621)
- Pyruvate oxidation, pyruvate => acetyl-CoA (M00307)
- Lipoic acid biosynthesis, plants and bacteria, octanoyl-ACP => dihydrolipoyl-E2/H (M00881)
